MapMan bin: Carbohydrate metabolism > mannose metabolism
Species: Manihot esculenta
Database: MapMan bin assignment (MapMan store resource 540)
Identifier: 3.6
Parent bin: Carbohydrate metabolism
Child terms with annotated genes: Carbohydrate metabolism > mannose metabolism > phosphomannose isomerase (PMI) (2); Carbohydrate metabolism > mannose metabolism > phosphomannomutase (2); Carbohydrate metabolism > mannose metabolism > aldose 6-phosphate reductase (1); Carbohydrate metabolism > mannose metabolism > phosphosugar phosphatase (2)

Carbohydrate metabolism > mannose metabolism > phosphomannose isomerase (PMI) (2):
- LOC110609069 (mannose-6-phosphate isomerase 1)
- LOC110618621 (mannose-6-phosphate isomerase 1)

Carbohydrate metabolism > mannose metabolism > phosphomannomutase (2):
- LOC110604543 (phosphomannomutase/phosphoglucomutase)
- LOC110625013 (phosphomannomutase/phosphoglucomutase)

Carbohydrate metabolism > mannose metabolism > aldose 6-phosphate reductase (1):
- LOC110612897 (NADP-dependent D-sorbitol-6-phosphate dehydrogenase)

Carbohydrate metabolism > mannose metabolism > phosphosugar phosphatase (2):
- LOC110604665 (haloacid dehalogenase-like hydrolase domain-containing protein Sgpp)
- LOC110600987 (haloacid dehalogenase-like hydrolase domain-containing protein Sgpp)
